Pathway: Amino sugar and nucleotide sugar metabolism - Claveliimonas bilis
KEGG pathway cbil00520
Organism: Claveliimonas bilis (Prokaryotes > Bacteria > Clostridia > Claveliimonas)
The steps and any description are KEGG's general ones. This genome's genes are matched to them by orthology.
Class: Metabolism > Glycan biosynthesis and metabolism

UDP-MurNAc biosynthesis, Fru-6P => UDP-MurNAc (module M00995, complete in this genome)
1) D-Fructose 6-phosphate => D-Glucosamine 6-phosphate. L-Glutamine + D-Fructose 6-phosphate <=> L-Glutamate + D-Glucosamine 6-phosphate (R00768, EC 2.6.1.16). Catalysed by glutamine---fructose-6-phosphate transaminase (isomerizing): glmS (EUBC25_03580).
2) D-Glucosamine 6-phosphate <=> alpha-D-Glucosamine 1-phosphate. alpha-D-Glucosamine 1-phosphate <=> D-Glucosamine 6-phosphate (R02060, EC 5.4.2.10). Catalysed by phosphoglucosamine mutase: glmM (EUBC25_18080).
3) alpha-D-Glucosamine 1-phosphate => N-Acetyl-alpha-D-glucosamine 1-phosphate. Acetyl-CoA + alpha-D-Glucosamine 1-phosphate <=> CoA + N-Acetyl-alpha-D-glucosamine 1-phosphate (R05332, EC 2.3.1.157). Catalysed by bifunctional UDP-N-acetylglucosamine pyrophosphorylase / glucosamine-1-phosphate N-acetyltransferase: EUBC25_01110.
4) N-Acetyl-alpha-D-glucosamine 1-phosphate => UDP-N-acetyl-alpha-D-glucosamine. UTP + N-Acetyl-alpha-D-glucosamine 1-phosphate <=> Diphosphate + UDP-N-acetyl-alpha-D-glucosamine (R00416, EC 2.7.7.23). Catalysed by bifunctional UDP-N-acetylglucosamine pyrophosphorylase / glucosamine-1-phosphate N-acetyltransferase: EUBC25_01110.
5) UDP-N-acetyl-alpha-D-glucosamine => UDP-N-acetyl-3-(1-carboxyvinyl)-D-glucosamine. Phosphoenolpyruvate + UDP-N-acetyl-alpha-D-glucosamine <=> UDP-N-acetyl-3-(1-carboxyvinyl)-D-glucosamine + Orthophosphate (R00660, EC 2.5.1.7). Catalysed by UDP-N-acetylglucosamine 1-carboxyvinyltransferase: murAB (EUBC25_12420).
6) UDP-N-acetyl-3-(1-carboxyvinyl)-D-glucosamine => UDP-N-acetylmuramate. UDP-N-acetylmuramate + NAD+ <=> UDP-N-acetyl-3-(1-carboxyvinyl)-D-glucosamine + NADH + H+ (R03191, EC 1.3.1.98). Catalysed by UDP-N-acetylmuramate dehydrogenase: murB (EUBC25_16840). Alternatively: UDP-N-acetylmuramate + NADP+ <=> UDP-N-acetyl-3-(1-carboxyvinyl)-D-glucosamine + NADPH + H+ (R03192, EC 1.3.1.98). Catalysed by UDP-N-acetylmuramate dehydrogenase: murB.

UDP-Gal biosynthesis, Gal => UDP-Gal (module M00554, complete in this genome)
1) alpha-D-Galactose => alpha-D-Galactose 1-phosphate. ATP + alpha-D-Galactose <=> ADP + alpha-D-Galactose 1-phosphate (R01092, EC 2.7.1.6). Catalysed by galactokinase: galK (EUBC25_19920).
2) alpha-D-Galactose 1-phosphate <=> UDP-alpha-D-galactose. UDP-glucose + alpha-D-Galactose 1-phosphate <=> D-Glucose 1-phosphate + UDP-alpha-D-galactose (R00955, EC 2.7.7.12). Catalysed by UDPglucose--hexose-1-phosphate uridylyltransferase: galT (EUBC25_19930).

UDP-GlcA/GalA biosynthesis, UDP-Glc => UDP-GlcA => UDP-GalA (module M00999, complete in this genome)
1) UDP-glucose => UDP-glucuronate. UDP-glucose + H2O + 2 NAD+ <=> UDP-glucuronate + 2 NADH + 2 H+ (R00286, EC 1.1.1.22). Catalysed by UDPglucose 6-dehydrogenase: ugd (EUBC25_11350), ugd (EUBC25_19010).
2) UDP-glucuronate <=> UDP-D-galacturonate (R01385, EC 5.1.3.6). Catalysed by UDP-glucuronate 4-epimerase: EUBC25_11360.

UDP-Galf biosynthesis, UDP-Glc => UDP-Galf (module M01004, complete in this genome)
1) UDP-glucose <=> UDP-alpha-D-galactose (R00291, EC 5.1.3.2). Catalysed by UDP-glucose 4-epimerase: galE (EUBC25_16220).
2) UDP-alpha-D-galactose <=> UDP-alpha-D-galactofuranose (R00505, EC 5.4.99.9). Catalysed by UDP-galactopyranose mutase: EUBC25_03570.

UDP-Glc biosynthesis, Glc => UDP-Glc (module M00549, partly present)
1) alpha-D-Glucose => alpha-D-Glucose 6-phosphate. ATP + alpha-D-Glucose <=> ADP + alpha-D-Glucose 6-phosphate (R01786, EC 2.7.1.2). Catalysed by glucokinase: glcK (EUBC25_22030).
2) alpha-D-Glucose 6-phosphate <=> D-Glucose 1-phosphate. D-Glucose 1-phosphate <=> alpha-D-Glucose 6-phosphate (R00959, EC 5.4.2.2). Catalysed by phosphoglucomutase: EUBC25_15060.
3) D-Glucose 1-phosphate <=> UDP-glucose. Reaction R00289. No gene is listed for this step.

Further reactions
  1,6-Anhydro-N-acetyl-beta-muramate => N-Acetylmuramic acid 6-phosphate. ATP + 1,6-Anhydro-N-acetyl-beta-muramate + H2O <=> ADP + N-Acetylmuramic acid 6-phosphate (R12755, EC 2.7.1.170). Catalysed by anhydro-N-acetylmuramic acid kinase: anmK (EUBC25_18950).
  UDP-glucuronate => UDP-D-xylose. UDP-glucuronate <=> UDP-D-xylose + CO2 (R01384, EC 4.1.1.35). Catalysed by UDP-glucuronate decarboxylase: EUBC25_12020.
  D-Glucosamine 6-phosphate => D-Fructose 6-phosphate. D-Glucosamine 6-phosphate + H2O <=> D-Fructose 6-phosphate + Ammonia (R00765, EC 3.5.99.6). Catalysed by glucosamine-6-phosphate deaminase: nagB (EUBC25_09100).
  UDP-N-acetyl-alpha-D-glucosamine <=> UDP-N-acetyl-D-mannosamine (R00420, EC 5.1.3.14). Catalysed by UDP-N-acetylglucosamine 2-epimerase (non-hydrolysing): mnaA (EUBC25_11380).
  N-Acetyl-D-glucosamine 6-phosphate => D-Glucosamine 6-phosphate. N-Acetyl-D-glucosamine 6-phosphate + H2O <=> D-Glucosamine 6-phosphate + Acetate (R02059, EC 3.5.1.25). Catalysed by N-acetylglucosamine-6-phosphate deacetylase: EUBC25_17770.
  alpha-D-Glucose 6-phosphate <=> beta-D-Fructose 6-phosphate (R02740, EC 5.3.1.9). Catalysed by glucose-6-phosphate isomerase: pgi (EUBC25_13060).
  alpha-D-Glucose 6-phosphate <=> D-Fructose 6-phosphate (R13199, EC 5.3.1.9). Catalysed by glucose-6-phosphate isomerase: pgi.
  D-Glucose 1-phosphate <=> ADP-glucose. ATP + D-Glucose 1-phosphate <=> Diphosphate + ADP-glucose (R00948, EC 2.7.7.27). Catalysed by glucose-1-phosphate adenylyltransferase: glgC (EUBC25_11840), glgC (EUBC25_11850), glgC (EUBC25_14990), EUBC25_15000.
  D-Glucose 1-phosphate => dTDP-glucose. dTTP + D-Glucose 1-phosphate <=> Diphosphate + dTDP-glucose (R02328, EC 2.7.7.24). Catalysed by glucose-1-phosphate thymidylyltransferase: rfbA (EUBC25_03680).
  UDP-L-arabinose <=> UDP-L-arabinofuranose (R09009, EC 5.4.99.9). Catalysed by UDP-galactopyranose mutase: EUBC25_03570.
  D-Fructose => D-Fructose 6-phosphate. ATP + D-Fructose <=> ADP + D-Fructose 6-phosphate (R00760, EC 2.7.1.4). Catalysed by fructokinase: scrK (EUBC25_02630).

Modules complete in this genome
  UDP-Gal biosynthesis, Gal => UDP-Gal (M00554)
  UDP-GlcNAc biosynthesis, prokaryotes, Fru-6P => UDP-GlcNAc (M00909)
  UDP-MurNAc biosynthesis, Fru-6P => UDP-MurNAc (M00995)
  UDP-GlcA/GalA biosynthesis, UDP-Glc => UDP-GlcA => UDP-GalA (M00999)
  UDP-Galf biosynthesis, UDP-Glc => UDP-Galf (M01004)
